Solute transport > carrier-mediated transport > CDF superfamily > CaCA family
Chara braunii, MapMan bin assignment (PLAZA 5.0)

Identifier: 24.2.9.1
Parent bin: Solute transport > carrier-mediated transport > CDF superfamily
Child terms with annotated genes: Solute transport > carrier-mediated transport > CDF superfamily > CaCA family > cation antiporter (CAX) (3); Solute transport > carrier-mediated transport > CDF superfamily > CaCA family > cation:calcium cation exchanger (CCX) (2); Solute transport > carrier-mediated transport > CDF superfamily > CaCA family > magnesium cation:proton antiporter (MHX) (1); Solute transport > carrier-mediated transport > CDF superfamily > CaCA family > cation exchanger (NCL/EF-CAX) (3)

Solute transport > carrier-mediated transport > CDF superfamily > CaCA family > cation antiporter (CAX) (3):
CBR_g50757 CBR_g46889 CBR_g29541

Solute transport > carrier-mediated transport > CDF superfamily > CaCA family > cation:calcium cation exchanger (CCX) (2):
CBR_g37505, CBR_g45377

Solute transport > carrier-mediated transport > CDF superfamily > CaCA family > magnesium cation:proton antiporter (MHX) (1):
CBR_g22437

Solute transport > carrier-mediated transport > CDF superfamily > CaCA family > cation exchanger (NCL/EF-CAX) (3):
CBR_g34884, CBR_g3904, CBR_g41521
